# Amino acid metabolism > degradation > gamma-aminobutyrate (GABA) > gamma-hydroxybutyrate formation

Organism: Trochodendron aralioides
Source: MapMan bin assignment (PLAZA 5.0)

Amino acid metabolism > degradation > gamma-aminobutyrate (GABA) > gamma-hydroxybutyrate formation > bifunctional gamma-hydroxybutyrate dehydrogenase and glyoxylate reductase (3):
- TAR624G1443
- TAR362G0354
- TAR636G3137

Identifier: 4.2.2.3
Parent bin: Amino acid metabolism > degradation > gamma-aminobutyrate (GABA)
Child terms with annotated genes: Amino acid metabolism > degradation > gamma-aminobutyrate (GABA) > gamma-hydroxybutyrate formation > bifunctional gamma-hydroxybutyrate dehydrogenase and glyoxylate reductase (3)
